A KEGG organism pathway
Organism: Gaoshiqia hydrogeniformans (Prokaryotes > Bacteria > Bacteroidota > Gaoshiqia)
Projected from a reference pathway through KEGG orthologs, so not all of it need apply to this organism.
Only part of this genome's gene assignments is listed here.

Reaction sequence 1 (genes listed for only part of it)
Step 1: UDP-N-acetyl-alpha-D-glucosamine => UDP-3-O-(3-hydroxytetradecanoyl)-N-acetylglucosamine. (3R)-3-Hydroxytetradecanoyl-[acyl-carrier protein] + UDP-N-acetyl-alpha-D-glucosamine <=> Acyl-carrier protein + UDP-3-O-(3-hydroxytetradecanoyl)-N-acetylglucosamine (R04567, EC 2.3.1.129). Catalysed by UDP-N-acetylglucosamine acyltransferase: lpxA (ACOIT5_09955).
Step 2: UDP-3-O-(3-hydroxytetradecanoyl)-N-acetylglucosamine => UDP-3-O-(3-hydroxytetradecanoyl)-D-glucosamine. Reaction R04587.
Step 3: UDP-3-O-(3-hydroxytetradecanoyl)-D-glucosamine => UDP-2,3-bis(3-hydroxytetradecanoyl)glucosamine. UDP-3-O-(3-hydroxytetradecanoyl)-D-glucosamine + (3R)-3-Hydroxytetradecanoyl-[acyl-carrier protein] <=> UDP-2,3-bis(3-hydroxytetradecanoyl)glucosamine + Acyl-carrier protein (R04550, EC 2.3.1.191). Catalysed by UDP-3-O-[3-hydroxymyristoyl] glucosamine N-acyltransferase: lpxD (ACOIT5_09965).
Step 4: UDP-2,3-bis(3-hydroxytetradecanoyl)glucosamine => Lipid X. Reaction R04549.
Step 5: UDP-2,3-bis(3-hydroxytetradecanoyl)glucosamine + Lipid X => Lipid A disaccharide. UDP-2,3-bis(3-hydroxytetradecanoyl)glucosamine + Lipid X <=> UDP + Lipid A disaccharide (R04606, EC 2.4.1.182). Catalysed by lipid-A-disaccharide synthase: lpxB (ACOIT5_13135).
Step 6: Lipid A disaccharide => 2,3,2'3'-Tetrakis(3-hydroxytetradecanoyl)-D-glucosaminyl-1,6-beta-D-glucosamine 1,4'-bisphosphate. ATP + Lipid A disaccharide <=> ADP + 2,3,2'3'-Tetrakis(3-hydroxytetradecanoyl)-D-glucosaminyl-1,6-beta-D-glucosamine 1,4'-bisphosphate (R04657, EC 2.7.1.130). Catalysed by tetraacyldisaccharide 4'-kinase: lpxK (ACOIT5_10325).
Step 7: 2,3,2'3'-Tetrakis(3-hydroxytetradecanoyl)-D-glucosaminyl-1,6-beta-D-glucosamine 1,4'-bisphosphate => 3-Deoxy-D-manno-octulosonyl-lipid IV(A). Reaction R04658.
Step 8: 3-Deoxy-D-manno-octulosonyl-lipid IV(A) => KDO2-lipid IVA. Reaction R05074.
Step 9: KDO2-lipid IVA => Lauroyl-KDO2-lipid IV(A). Dodecanoyl-[acyl-carrier protein] + KDO2-lipid IVA <=> Lauroyl-KDO2-lipid IV(A) + Acyl-carrier protein (R05146, EC 2.3.1.241). Catalysed by Kdo2-lipid IVA lauroyltransferase/acyltransferase: ACOIT5_03580.
Step 10: Lauroyl-KDO2-lipid IV(A) => KDO2-lipid A. Reaction R05075.

Further reactions
- Octadecanoyl-[acyl-carrier protein] + H. pylori KDO2-lipid IVA <=> Stearoyl-KDO2-lipid IVA + Acyl-carrier protein (R12193, EC 2.3.1.-). Catalysed by Kdo2-lipid IVA lauroyltransferase/acyltransferase: ACOIT5_03580.

This pathway is Lipopolysaccharide biosynthesis - Gaoshiqia hydrogeniformans.
KEGG pathway ghy00540
Class: Metabolism > Glycan biosynthesis and metabolism
